Target: hsa-miR-1208
Organism: Homo sapiens
Evidence: text mining, prediction, high-throughput screens or automatic expansion of pathway diagrams; not curated as such by hand
Identifier: MIMAT0005873

Text-mined or predicted regulation:
- Transcription factors without a cited paper, each regulates transcription of hsa-miR-1208: ESR1, NR3C1 [ENCODE]